Glycine, serine and threonine metabolism - Pseudomonas knackmussii
KEGG pathway pkc00260
Organism: Pseudomonas knackmussii (Prokaryotes > Bacteria > other Gammaproteobacteria > Pseudomonas)
Genes are placed on KEGG's reference pathway by orthology. The organism may not use every step.
Class: Metabolism > Amino acid metabolism

Betaine degradation, bacteria, betaine => pyruvate (module M00975, complete in this genome):
(1) Betaine => N,N-Dimethylglycine. Betaine + NADH + H+ + Oxygen <=> N,N-Dimethylglycine + NAD+ + Formaldehyde + H2O (R13016, EC 1.14.13.251). Catalysed by glycine betaine monooxygenase A: gbcA (PKB_5737); glycine betaine monooxygenase B: PKB_5738.
(2) N,N-Dimethylglycine => Sarcosine. N,N-Dimethylglycine + 2 Oxidized ferredoxin + H2O <=> Sarcosine + Formaldehyde + 2 Reduced ferredoxin + 2 H+ (R13028, EC 1.5.7.3). Catalysed by N,N-dimethylglycine/sarcosine dehydrogenase: stcD (PKB_5734); N,N-dimethylglycine/sarcosine dehydrogenase ferredoxin subunit: PKB_5733; N,N-dimethylglycine/sarcosine catabolism electron transfer flavoprotein subunit alpha: etfA-1 (PKB_5731); N,N-dimethylglycine/sarcosine catabolism electron transfer flavoprotein subunit beta: PKB_5730.
(3) Sarcosine => Glycine. Sarcosine + H2O + Oxygen <=> Glycine + Formaldehyde + Hydrogen peroxide (R00610, EC 1.5.3.1). Catalysed by sarcosine oxidase, subunit alpha: soxA (PKB_0185); sarcosine oxidase, subunit beta: soxB (PKB_0187); sarcosine oxidase, subunit delta: PKB_0186; sarcosine oxidase, subunit gamma: soxG (PKB_0184). Alternatively: Sarcosine + Tetrahydrofolate + Oxygen <=> Glycine + 5,10-Methylenetetrahydrofolate + Hydrogen peroxide (R12967, EC 1.5.3.24). Catalysed by sarcosine oxidase, subunit alpha: soxA; sarcosine oxidase, subunit beta: soxB; sarcosine oxidase, subunit delta: PKB_0186; sarcosine oxidase, subunit gamma: soxG. Alternatively: Sarcosine + 2 Oxidized ferredoxin + H2O <=> Glycine + Formaldehyde + 2 Reduced ferredoxin + 2 H+ (R13029, EC 1.5.7.3). Catalysed by N,N-dimethylglycine/sarcosine dehydrogenase: stcD; N,N-dimethylglycine/sarcosine dehydrogenase ferredoxin subunit: PKB_5733; N,N-dimethylglycine/sarcosine catabolism electron transfer flavoprotein subunit alpha: etfA-1; N,N-dimethylglycine/sarcosine catabolism electron transfer flavoprotein subunit beta: PKB_5730.
(4) Glycine <=> L-Serine. 5,10-Methylenetetrahydrofolate + Glycine + H2O <=> Tetrahydrofolate + L-Serine (R00945, EC 2.1.2.1). Catalysed by glycine hydroxymethyltransferase: glyA1 (PKB_0188), glyA1 (PKB_2331), glyA2 (PKB_4823).
(5) L-Serine => Pyruvate. L-Serine <=> Pyruvate + Ammonia (R00220, EC 4.3.1.17, 4.3.1.19). Catalysed by L-serine dehydratase: sdaa3 (PKB_0199), sdaa1 (PKB_0106), sdaa7 (PKB_3496), sdaa5 (PKB_2330); threonine dehydratase: PKB_3982, ilva1 (PKB_2651), ilva3 (PKB_5561); L-serine/L-threonine ammonia-lyase: Sdsl (PKB_3289).

Threonine biosynthesis, aspartate => homoserine => threonine (module M00018, complete in this genome):
(1) L-Aspartate => 4-Phospho-L-aspartate. ATP + L-Aspartate <=> ADP + 4-Phospho-L-aspartate (R00480, EC 2.7.2.4). Catalysed by aspartate kinase: lysC (PKB_1602).
(2) 4-Phospho-L-aspartate => L-Aspartate 4-semialdehyde. L-Aspartate 4-semialdehyde + Orthophosphate + NADP+ <=> 4-Phospho-L-aspartate + NADPH + H+ (R02291, EC 1.2.1.11). Catalysed by aspartate-semialdehyde dehydrogenase: asd (PKB_3872).
(3) L-Aspartate 4-semialdehyde <=> L-Homoserine. L-Homoserine + NAD+ <=> L-Aspartate 4-semialdehyde + NADH + H+ (R01773, EC 1.1.1.3). Catalysed by homoserine dehydrogenase: hom (PKB_1096), PKB_2260. Alternatively: L-Homoserine + NADP+ <=> L-Aspartate 4-semialdehyde + NADPH + H+ (R01775, EC 1.1.1.3). Catalysed by homoserine dehydrogenase: hom, PKB_2260.
(4) L-Homoserine => O-Phospho-L-homoserine. ATP + L-Homoserine <=> ADP + O-Phospho-L-homoserine (R01771, EC 2.7.1.39). Catalysed by phosphoserine / homoserine phosphotransferase: thrH (PKB_1939); homoserine kinase type II: thrB (PKB_0215).
(5) O-Phospho-L-homoserine => L-Threonine. O-Phospho-L-homoserine + H2O <=> L-Threonine + Orthophosphate (R01466, EC 4.2.3.1). Catalysed by threonine synthase: thrc1 (PKB_1097), thrc3 (PKB_2258).

Serine biosynthesis, glycerate-3P => serine (module M00020, complete in this genome):
(1) 3-Phospho-D-glycerate <=> 3-Phosphonooxypyruvate. 3-Phospho-D-glycerate + NAD+ <=> 3-Phosphonooxypyruvate + NADH + H+ (R01513, EC 1.1.1.95). Catalysed by D-3-phosphoglycerate dehydrogenase / 2-oxoglutarate reductase: serA (PKB_5577).
(2) 3-Phosphonooxypyruvate <=> O-Phospho-L-serine. O-Phospho-L-serine + 2-Oxoglutarate <=> 3-Phosphonooxypyruvate + L-Glutamate (R04173, EC 2.6.1.52). Catalysed by phosphoserine aminotransferase: serC (PKB_3906).
(3) O-Phospho-L-serine => L-Serine. O-Phospho-L-serine + H2O <=> L-Serine + Orthophosphate (R00582, EC 3.1.3.3). Catalysed by phosphoserine phosphatase: serB (PKB_5272); phosphoserine / homoserine phosphotransferase: thrH.

Betaine biosynthesis, choline => betaine (module M00555, complete in this genome):
(1) Choline => Betaine aldehyde. Choline + Acceptor <=> Betaine aldehyde + Reduced acceptor (R01025, EC 1.1.99.1). Catalysed by choline dehydrogenase: beta1 (PKB_2339), beta3 (PKB_5708).
(2) Betaine aldehyde => Betaine. Betaine aldehyde + NAD+ + H2O <=> Betaine + NADH + 2 H+ (R02565, EC 1.2.1.8). Catalysed by betaine-aldehyde dehydrogenase: ALDH10A9 (PKB_0826), PKB_4681, betB (PKB_5709). Alternatively: Betaine aldehyde + NADP+ + H2O <=> Betaine + NADPH + 2 H+ (R02566, EC 1.2.1.8). Catalysed by betaine-aldehyde dehydrogenase: ALDH10A9, PKB_4681, betB.

Glycine cleavage system (module M00621, complete in this genome):
(1) Glycine + Lipoylprotein <=> [Protein]-S8-aminomethyldihydrolipoyllysine + CO2 (R03425, EC 1.4.4.2). Catalysed by glycine cleavage system P protein (glycine dehydrogenase): gcvP1 (PKB_1348), gcvP2 (PKB_0358), gcvP1 (PKB_2332).
(2) [Protein]-S8-aminomethyldihydrolipoyllysine + Tetrahydrofolate <=> Dihydrolipoylprotein + 5,10-Methylenetetrahydrofolate + Ammonia (R04125, EC 2.1.2.10). Catalysed by glycine cleavage system T protein (aminomethyltransferase): gcvt3 (PKB_1349), gcvt1 (PKB_0356), gcvt5 (PKB_2329).
(3) Dihydrolipoylprotein => Lipoylprotein. Dihydrolipoylprotein + NAD+ <=> Lipoylprotein + NADH + H+ (R03815, EC 1.8.1.4). Catalysed by dihydrolipoyl dehydrogenase: lpdG (PKB_2044), lpd3 (PKB_3488), lpdV (PKB_2851).
(4) From the substrate of step 2: Glycine + Tetrahydrofolate => Ammonia + 5,10-Methylenetetrahydrofolate. Glycine + Tetrahydrofolate + NAD+ <=> 5,10-Methylenetetrahydrofolate + Ammonia + CO2 + NADH + H+ (R01221, EC 1.4.1.27). Catalysed by glycine cleavage system P protein (glycine dehydrogenase): gcvP1, gcvP2; dihydrolipoyl dehydrogenase: lpdG, lpd3, lpdV; glycine cleavage system T protein (aminomethyltransferase): gcvt3, gcvt1, gcvt5; glycine cleavage system H protein: PKB_1347, gcvH2 (PKB_0357), PKB_2333, PKB_5121.

Cysteine biosynthesis, homocysteine + serine => cysteine (module M00338, complete in this genome):
(1) L-Serine + L-Homocysteine => L-Cystathionine. L-Serine + L-Homocysteine <=> L-Cystathionine + H2O (R01290, EC 4.2.1.22). Catalysed by cystathionine beta-synthase: PKB_0418.
(2) L-Cystathionine <=> L-Cysteine. L-Cystathionine + H2O <=> L-Cysteine + Ammonia + 2-Oxobutanoate (R01001, EC 4.4.1.1). Catalysed by cystathionine gamma-lyase: metC (PKB_0419).

Further reactions:
L-Threonine <=> Glycine. L-Threonine <=> Glycine + Acetaldehyde (R00751, EC 4.1.2.48). Catalysed by threonine aldolase: ltae1 (PKB_0201), ltae3 (PKB_1600).
Aminoacetone => Methylglyoxal. Aminoacetone + H2O + Oxygen <=> Methylglyoxal + Ammonia + Hydrogen peroxide (R02529, EC 1.4.3.4). Catalysed by monoamine oxidase: PKB_0440.
Creatine => Sarcosine. Creatine + H2O <=> Sarcosine + Urea (R01566, EC 3.5.3.3). Catalysed by creatinase: PKB_0197.
Glycine <=> L-Allothreonine. L-Allothreonine <=> Glycine + Acetaldehyde (R06171, EC 4.1.2.48). Catalysed by threonine aldolase: ltae1, ltae3.
L-Threonine => 2-Oxobutanoate. L-Threonine <=> 2-Oxobutanoate + Ammonia (R00996, EC 4.3.1.19). Catalysed by threonine dehydratase: PKB_3982, ilva1, ilva3; L-serine/L-threonine ammonia-lyase: Sdsl.
L-Serine => L-Cysteine. L-Serine + Hydrogen sulfide <=> L-Cysteine + H2O (R00891, EC 4.2.1.22). Catalysed by cystathionine beta-synthase: PKB_0418.
L-Serine => Phosphatidylserine. CDP-diacylglycerol + L-Serine <=> CMP + Phosphatidylserine (R01800, EC 2.7.8.8). Catalysed by CDP-diacylglycerol---serine O-phosphatidyltransferase: pssA (PKB_4924).
L-Serine => L-Tryptophan. L-Serine + Indoleglycerol phosphate <=> L-Tryptophan + D-Glyceraldehyde 3-phosphate + H2O (R02722, EC 4.2.1.20). Catalysed by tryptophan synthase alpha chain: trpA (PKB_0034); tryptophan synthase beta chain: trpB (PKB_0035).
D-Glycerate <=> Hydroxypyruvate. D-Glycerate + NAD+ <=> Hydroxypyruvate + NADH + H+ (R01388, EC 1.1.1.29, 1.1.1.81). Catalysed by glycerate dehydrogenase: hprA (PKB_4660); glyoxylate/hydroxypyruvate/2-ketogluconate reductase: ghrB (PKB_0945).
D-Glycerate <=> Hydroxypyruvate. D-Glycerate + NADP+ <=> Hydroxypyruvate + NADPH + H+ (R01392, EC 1.1.1.79, 1.1.1.81). Catalysed by glyoxylate/hydroxypyruvate/2-ketogluconate reductase: ghrB.
D-Glycerate => 2-Phospho-D-glycerate. D-Glycerate + ATP <=> 2-Phospho-D-glycerate + ADP (R08572, EC 2.7.1.165). Catalysed by glycerate 2-kinase: glxK (PKB_1481); glycerate 2-kinase: ttuD (PKB_1789).
2-Phospho-D-glycerate <=> 3-Phospho-D-glycerate (R01518, EC 5.4.2.12). Catalysed by 2,3-bisphosphoglycerate-independent phosphoglycerate mutase: gpmI (PKB_5422).

Modules complete in this genome:
Serine biosynthesis, glycerate-3P => serine (M00020)
Cysteine biosynthesis, homocysteine + serine => cysteine (M00338)
Threonine biosynthesis, aspartate => homoserine => threonine (M00018)
Betaine biosynthesis, choline => betaine (M00555)
Glycine cleavage system (M00621)
Betaine degradation, bacteria, betaine => pyruvate (M00975)
